A KEGG organism pathway
Organism: Wallemia ichthyophaga (Eukaryotes > Fungi > Basidiomycetes > Wallemiomycetes)
Genes are placed on KEGG's reference pathway by orthology. The organism may not use every step.

[Reactions]
* CMP-2-aminoethylphosphonate => Diacylglyceryl-2-aminoethylphosphonate. CMP-2-aminoethylphosphonate + 1,2-Diacyl-sn-glycerol <=> CMP + Diacylglyceryl-2-aminoethylphosphonate (R04920, EC 2.7.8.1). Catalysed by ethanolaminephosphotransferase: J056_003673.
* N-Trimethyl-2-aminoethylphosphonate => CMP-N-trimethyl-2-aminoethylphosphonate. CTP + N-Trimethyl-2-aminoethylphosphonate <=> Diphosphate + CMP-N-trimethyl-2-aminoethylphosphonate (R02590, EC 2.7.7.15). Catalysed by choline-phosphate cytidylyltransferase: J056_000282.

This pathway is Phosphonate and phosphinate metabolism - Wallemia ichthyophaga.
KEGG pathway wic00440
Class: Metabolism > Metabolism of other amino acids
